# External stimuli response > toxic compounds > arsenic > vacuolar sequestration > glutathione S-conjugate transporter

Organism: Amborella trichopoda
Source: MapMan bin assignment (PLAZA 5.0)

Genes assigned to this bin (1):
- ATR1098G007

Identifier: 26.7.2.4.1
Parent bin: External stimuli response > toxic compounds > arsenic > vacuolar sequestration
